Organism: Tabrizicola piscis K13M18, genome GCF_003940805.1 (Alphaproteobacteria); 21 of 21 orthologous groups of one pathway present.

- RpsA, Ribosomal protein S1 (COG0539): EI545_RS06110 (WP_125324644.1, 559 aa)
- RpsB, Ribosomal protein S2 (COG0052): EI545_RS00175 (WP_125323549.1, 254 aa)
- RpsC, Ribosomal protein S3 (COG0092): EI545_RS08055 (WP_125324996.1, 238 aa)
- RpsD, Ribosomal protein S4 or related protein (COG0522): EI545_RS13185 (WP_125325898.1, 206 aa)
- RpsE, Ribosomal protein S5 (COG0098): EI545_RS07980 (WP_125324983.1, 188 aa)
- RpsF, Ribosomal protein S6 (COG0360): EI545_RS19430 (WP_125327013.1, 155 aa)
- RpsG, Ribosomal protein S7 (COG0049): EI545_RS08110 (WP_125325005.1, 156 aa)
- RpsH, Ribosomal protein S8 (COG0096): EI545_RS07995 (WP_125324986.1, 132 aa)
- RpsI, Ribosomal protein S9 (COG0103): EI545_RS01945 (WP_125323902.1, 160 aa)
- RpsJ, Ribosomal protein S10 (COG0051): EI545_RS08095 (WP_023666234.1, 102 aa)
- RpsK, Ribosomal protein S11 (COG0100): EI545_RS07945 (WP_125324976.1, 131 aa)
- RpsL, Ribosomal protein S12 (COG0048): EI545_RS08115 (WP_125325006.1, 123 aa)
- RpsM, Ribosomal protein S13 (COG0099): EI545_RS07950 (WP_125324977.1, 122 aa)
- RpsN, Ribosomal protein S14 (COG0199): EI545_RS08000 (WP_125324987.1, 101 aa)
- RpsO, Ribosomal protein S15P/S13E (COG0184): EI545_RS10885 (WP_125325501.1, 89 aa)
- RpsP, Ribosomal protein S16 (COG0228): EI545_RS12900 (WP_125325845.1, 121 aa)
- RpsQ, Ribosomal protein S17 (COG0186): EI545_RS08020 (WP_125324990.1, 79 aa)
- RpsR, Ribosomal protein S18 (COG0238): EI545_RS19425 (WP_125327012.1, 75 aa)
- RpsS, Ribosomal protein S19 (COG0185): EI545_RS08065 (WP_125324998.1, 92 aa)
- RpsT, Ribosomal protein S20 (COG0268): EI545_RS11855 (WP_125325668.1, 89 aa)
- RpsU, Ribosomal protein S21 (COG0828): EI545_RS09800 (WP_008027119.1, 68 aa)

Pathway or system: Ribosome 30S subunit.
